Organism: Solanum lycopersicum
Source: MapMan bin assignment (PLAZA 5.0)

Nodulin-26-like intrinsic protein (10):
LOC101253463, LOC101243873, LOC101055507, LOC101254354, LOC101258210, LOC101246598, LOC101244806, LOC101252874, LOC101244673, LOC101244210

Plasma membrane intrinsic protein (14):
- Aqp2 (Aqp2 protein)
- LOC101247873 (aquaporin PIP2-1-like)
- LOC101253509 (probable aquaporin PIP-type pTOM75)
- LOC101255098 (aquaporin PIP2-7)
- PIP1-3 (aquaporin PIP1-3)
- PIP1-5 (aquaporin PIP1-5)
- PIP1-7 (aquaporin PIP1-7)
- PIP2-4 (aquaporin PIP2-4)
- PIP2-6 (aquaporin PIP2-6)
- PIP2-7 (plasmamembrane intrinsic protein 2.8)
- PIP2-9 (aquaporin PIP2-9)
- Solyc02g083510.3
- Solyc09g007760.4
- Solyc09g007770.3

Tonoplast intrinsic protein (11):
LOC101267949, LOC778315, TIP, LOC101251154, LOC101255600, Solyc06g066560.3, LOC101259178, Solyc03g120470.4, LOC101245626, LOC101250514, LOC101261595

Small basic intrinsic protein (3):
LOC101243965, SIP1-3, SIP2

X-intrinsic protein (6):
LOC101251423, Solyc01g111010.4, LOC101252534, LOC101252233, XIP1-1-beta, LOC101253031

MapMan bin: Solute transport > channels > MIP family
Identifier: 24.3.1
Parent bin: Solute transport > channels
Child terms with annotated genes: Solute transport > channels > MIP family > Nodulin-26-like intrinsic protein (NIP) (10); Solute transport > channels > MIP family > plasma membrane intrinsic protein (PIP) (14); Solute transport > channels > MIP family > tonoplast intrinsic protein (TIP) (11); Solute transport > channels > MIP family > small basic intrinsic protein (SIP) (3); Solute transport > channels > MIP family > X-intrinsic protein (XIP) (6)
